L-arginine biosynthesis in Prosthecobacter vanneervenii

Class: Amino-acid biosynthesis. Proteins placed by automatic annotation (unreviewed entries).

Sub-pathway: N(2)-acetyl-L-ornithine from L-glutamate
Step 1 of 4: amino-acid N-acetyltransferase (EC 2.3.1.1). Genes: HNQ65_001866 (A0A7W7YA30)
  L-glutamate + acetyl-CoA = N-acetyl-L-glutamate + CoA + H(+) [RHEA:24292]
Step 1 of 4: amino-acid N-acetyltransferase (EC 2.3.1.1); glutamate N-acetyltransferase (EC 2.3.1.35). Genes: argJ (HNQ65_001886, A0A7W7Y9Z2)
  L-glutamate + acetyl-CoA = N-acetyl-L-glutamate + CoA + H(+) [RHEA:24292]
  N(2)-acetyl-L-ornithine + L-glutamate = N-acetyl-L-glutamate + L-ornithine [RHEA:15349]
Step 2 of 4: acetylglutamate kinase (EC 2.7.2.8). Genes: argB (HNQ65_001888, A0A7W7Y9Y0)
  N-acetyl-L-glutamate + ATP = N-acetyl-L-glutamyl 5-phosphate + ADP [RHEA:14629]
Step 3 of 4: N-acetyl-gamma-glutamyl-phosphate reductase (EC 1.2.1.38). Genes: argC (HNQ65_001885, A0A7W7Y9W6)
  N-acetyl-L-glutamate 5-semialdehyde + phosphate + NADP(+) = N-acetyl-L-glutamyl 5-phosphate + NADPH + H(+) [RHEA:21588]

Sub-pathway: carbamoyl phosphate from bicarbonate
Step 1 of 1: carbamoyl-phosphate synthase (glutamine-hydrolyzing) (EC 6.3.5.5). Genes: carA (HNQ65_002557, A0A7W8DK90)
  hydrogencarbonate + L-glutamine + 2 ATP + H2O = carbamoyl phosphate + L-glutamate + 2 ADP + phosphate + 2 H(+) [RHEA:18633]
  L-glutamine + H2O = L-glutamate + NH4(+) [RHEA:15889]
Step 1 of 1: carbamoyl-phosphate synthase (glutamine-hydrolyzing) (EC 6.3.5.5); carbamoyl-phosphate synthase (ammonia) (EC 6.3.4.16). Genes: carB (HNQ65_002022, A0A7W7YAU2)
  hydrogencarbonate + L-glutamine + 2 ATP + H2O = carbamoyl phosphate + L-glutamate + 2 ADP + phosphate + 2 H(+) [RHEA:18633]
  hydrogencarbonate + NH4(+) + 2 ATP = carbamoyl phosphate + 2 ADP + phosphate + 2 H(+) [RHEA:18029]

Sub-pathway: L-arginine from L-ornithine and carbamoyl phosphate
Step 2 of 3: argininosuccinate synthase (EC 6.3.4.5). Genes: argG (HNQ65_001456, A0A7W7Y915)
  L-citrulline + L-aspartate + ATP = 2-(N(omega)-L-arginino)succinate + AMP + diphosphate + H(+) [RHEA:10932]
Step 3 of 3: argininosuccinate lyase (EC 4.3.2.1). Genes: argH (HNQ65_001817, A0A7W8DJQ1)
  2-(N(omega)-L-arginino)succinate = fumarate + L-arginine [RHEA:24020]
